Organism: Nocardia aurantia. Proteins placed by automatic annotation (unreviewed entries).

Sub-pathway: UDP from UMP (UMPK route)
Step 1 of 1: UMP kinase (EC 2.7.4.22). Genes: pyrH (NRB56_36200, A0A7K0DR78)
  UMP + ATP = UDP + ADP [RHEA:24400]

Sub-pathway: CTP from UDP
Step 2 of 2: CTP synthase (glutamine hydrolyzing) (EC 6.3.4.2). Genes: pyrG (NRB56_13200, A0A7K0DJK5)
  UTP + L-glutamine + ATP + H2O = CTP + L-glutamate + ADP + phosphate + 2 H(+) [RHEA:26426]
  UTP + NH4(+) + ATP = CTP + ADP + phosphate + 2 H(+) [RHEA:16597]
  L-glutamine + H2O = L-glutamate + NH4(+) [RHEA:15889]

Pathway: CTP biosynthesis via de novo pathway (pyrimidine metabolism) in Nocardia aurantia.
